Organism: Schrenkiella parvula
Source: MapMan bin assignment (PLAZA 5.0)

Genes assigned to this bin (1):
- Sp1g03980

MapMan bin: Chromatin organisation > nucleosome remodeling > other chromatin remodeling activities > Rad5/16-like group > chromatin remodeling factor (Rad5-like)
Identifier: 12.4.8.3.2
Parent bin: Chromatin organisation > nucleosome remodeling > other chromatin remodeling activities > Rad5/16-like group
